Organism: Ruegeria marina. Proteins placed by automatic annotation (unreviewed entries).

Sub-pathway: (R)-pantoate from 3-methyl-2-oxobutanoate
Step 1 of 2: 3-methyl-2-oxobutanoate hydroxymethyltransferase (EC 2.1.2.11). Genes: panB (SAMN04488239_12512, A0A1G7EDI6)
  (6R)-5,10-methylene-5,6,7,8-tetrahydrofolate + 3-methyl-2-oxobutanoate + H2O = 2-dehydropantoate + (6S)-5,6,7,8-tetrahydrofolate [RHEA:11824]
Step 2 of 2: 2-dehydropantoate 2-reductase (EC 1.1.1.169). Genes: SAMN04488239_10585 (A0A1G6RVM1)
  (R)-pantoate + NADP(+) = 2-dehydropantoate + NADPH + H(+) [RHEA:16233]

Pathway: (R)-pantothenate biosynthesis (cofactor biosynthesis) in Ruegeria marina.
